A KEGG organism pathway
Organism: Oryx dammah (scimitar-horned oryx) (Eukaryotes > Animals > Mammals > Artiodactyla)
The steps and any description are KEGG's general ones. This genome's genes are matched to them by orthology.

## Interactions and regulation (reference wiring, genes placed by orthology)
* Key: -> activation, -| inhibition, => induced expression, =| repressed expression, --- binding, -+- dissociation, ..> indirect effect, -/- lost interaction, ... state change.
* APOC2 -> LPL
* ABCA1 --- APOA1/120859337 [APOA1]
* APOA1/120859337 [APOA1] -> LCAT
* APOH -> LPL
* ANGPTL8 -> ANGPTL3/ANGPTL4
* ANGPTL3/ANGPTL4 -| LPL
* APOA1/120859337 [APOA1] --- ABCA1
* APOB --- SORT1; LDLR
* LDLRAP1 --- LDLR
* APOE --- LRP1/LRP2
* LRPAP1 -| LRP1/LRP2
* MYLIP ubiquitinates LDLR
* 120880833 [NPC1] --- OSBPL5
* VDAC1 group (VDAC1, VDAC2, VDAC3, 120853636 [VDAC3]) --- TSPO/TSPO2
* TSPO/TSPO2 --- VDAC1 group
* VDAC1 group --- STAR
* SORT1 --- APOB

## Genes
* 120854365: cholestanetriol 26-monooxygenase [K00488; EC 1.14.15.15]
* 120878598: cytochrome P450 7A1 [K00489; EC 1.14.14.23]
* SOAT2 (120858285): sterol O-acyltransferase [K00637; EC 2.3.1.26]
* SOAT1 (120880520): sterol O-acyltransferase [K00637; EC 2.3.1.26]
* LCAT (120872731): phosphatidylcholine-sterol acyltransferase isoform X1 [K00650; EC 2.3.1.43]
* LIPA (120873786): lysosomal acid lipase/cholesteryl ester hydrolase [K01052; EC 3.1.1.13]
* LPL (120862953): lipoprotein lipase isoform X1 [K01059; EC 3.1.1.34]
* APOE (120872320): apolipoprotein E [K04524]
* LRP1 (120857480): prolow-density lipoprotein receptor-related protein 1 isoform X1 [K04550]
* ABCA1 (120864128): phospholipid-transporting ATPase ABCA1 isoform X1 [K05641]
* ABCB11 (120854889): bile salt export pump [K05664]
* ABCG5 (120851714): ATP-binding cassette sub-family G member 5 [K05683]
* ABCG8 (120851715): ATP-binding cassette sub-family G member 8 [K05684]
* TSPO (120857558): translocator protein [K05770]
* TSPO2 (120869780): LOW QUALITY PROTEIN: translocator protein 2 [K05770]
* VDAC1 (120863663): voltage-dependent anion-selective channel protein 1 [K05862]
* VAPA (120881064): vesicle-associated membrane protein-associated protein A isoform X1 [K06096]
* LRP2 (120854152): low-density lipoprotein receptor-related protein 2 [K06233]
* 120878121: platelet glycoprotein 4-like [K06259]
* 120878122: LOW QUALITY PROTEIN: platelet glycoprotein 4-like [K06259]
* 120878123: platelet glycoprotein 4 [K06259]
* 120859337: apolipoprotein A-I-like [K08757]
* APOA1 (120859352): apolipoprotein A-I [K08757]
* APOA2 (120855543): apolipoprotein A-II [K08758]
* APOA4 (120876300): apolipoprotein A-IV [K08760]
* PLTP (120869515): phospholipid transfer protein isoform X1 [K08761]
* ANGPTL4 (120863373): angiopoietin-related protein 4 [K08767]
* MYLIP (120869942): E3 ubiquitin-protein ligase MYLIP [K10637; EC 2.3.2.27]
* VAPB (120869372): vesicle-associated membrane protein-associated protein B/C [K10707]
* 120880833: NPC intracellular cholesterol transporter 1 [K12385]
* SORT1 (120856739): sortilin isoform X1 [K12388]
* LDLR (120863950): low-density lipoprotein receptor [K12473]
* LDLRAP1 (120855067): low density lipoprotein receptor adapter protein 1 [K12474]
* NPC2 (120852723): NPC intracellular cholesterol transporter 2 [K13443]
* SCARB1 (120871011): scavenger receptor class B member 1 isoform X1 [K13885]
* NCEH1 (120869552): neutral cholesterol ester hydrolase 1 [K14349; EC 3.1.1.-]
* APOB (120852243): apolipoprotein B-100 [K14462]
* VDAC2 (120865264): voltage-dependent anion-selective channel protein 2 [K15040]
* 120853636: LOW QUALITY PROTEIN: uncharacterized protein LOC120853636 [K15041]
* VDAC3 (120865850): voltage-dependent anion-selective channel protein 3 isoform X1 [K15041]
* STAR (120865658): steroidogenic acute regulatory protein, mitochondrial [K16931]
* APOH (120866589): beta-2-glycoprotein 1 [K17305]
* OSBPL5 (120874158): oxysterol-binding protein-related protein 5 isoform X1 [K20464]
* LIPC (120853647): hepatic triacylglycerol lipase [K22283; EC 3.1.1.3]
* LIPG (120880994): endothelial lipase [K22284; EC 3.1.1.3]
* APOC2 (120872342): apolipoprotein C-II [K22287]
* ANGPTL3 (120857060): angiopoietin-like 3 [K22288]
* ANGPTL8 (120863946): angiopoietin-like 8 [K22289]
* LRPAP1 (120861811): alpha-2-macroglobulin receptor-associated protein [K22290]

This pathway is Cholesterol metabolism - Oryx dammah (scimitar-horned oryx).
KEGG pathway oda04979
Class: Organismal Systems > Digestive system

Cholesterol is an essential component of mammalian cell membranes as well as a precursor of bile acids, vitamin D and steroid hormones. Cholesterol homeostasis in humans is regulated by well-balanced mechanisms of intestinal uptake, endogenous synthesis, transport in lipoprotein particles, and biliary excretion. Its abnormal metabolism can lead to increased risk for various endocrine disorders and cardiovascular diseases.
